Pathway: Chloroalkane and chloroalkene degradation - Herbaspirillum seropedicae SmR1
KEGG pathway hse00625
Organism: Herbaspirillum seropedicae SmR1 (Prokaryotes > Bacteria > Betaproteobacteria > Herbaspirillum)
Projected from a reference pathway through KEGG orthologs, so not all of it need apply to this organism.
Class: Metabolism > Xenobiotics biodegradation and metabolism

[Reactions]
- Chloroacetaldehyde => Chloroacetic acid. Chloroacetaldehyde + NAD+ + H2O <=> Chloroacetic acid + NADH + H+ (R05286, EC 1.2.1.3). Catalysed by aldehyde dehydrogenase (NAD+): Hsero_1022, Hsero_2254, Hsero_0960, betB (Hsero_1138).
- Chloroacetic acid => Glycolate. Chloroacetic acid + H2O <=> Glycolate + Hydrochloric acid (R05287, EC 3.8.1.2). Catalysed by 2-haloacid dehalogenase: Hsero_4645, hadL (Hsero_1129).
- trans-3-Chloro-2-propene-1-ol => trans-3-Chloroallyl aldehyde. trans-3-Chloro-2-propene-1-ol + NAD+ <=> trans-3-Chloroallyl aldehyde + NADH + H+ (R05233, EC 1.1.1.1). Catalysed by S-(hydroxymethyl)glutathione dehydrogenase / alcohol dehydrogenase: adhC (Hsero_2713); alcohol dehydrogenase, propanol-preferring: adhA (Hsero_0964).
- trans-3-Chloroallyl aldehyde => trans-3-Chloroacrylic acid. trans-3-Chloroallyl aldehyde + H2O <=> trans-3-Chloroacrylic acid + 2 H+ (R05237, EC 1.2.1.3). Catalysed by aldehyde dehydrogenase (NAD+): Hsero_1022, Hsero_2254, Hsero_0960, betB.
- cis-3-Chloro-2-propene-1-ol => cis-3-Chloroallyl aldehyde. cis-3-Chloro-2-propene-1-ol + NAD+ <=> cis-3-Chloroallyl aldehyde + NADH + H+ (R05234, EC 1.1.1.1). Catalysed by S-(hydroxymethyl)glutathione dehydrogenase / alcohol dehydrogenase: adhC; alcohol dehydrogenase, propanol-preferring: adhA.
- cis-3-Chloroallyl aldehyde => cis-3-Chloroacrylic acid. cis-3-Chloroallyl aldehyde + H2O <=> cis-3-Chloroacrylic acid + 2 H+ (R05238, EC 1.2.1.3). Catalysed by aldehyde dehydrogenase (NAD+): Hsero_1022, Hsero_2254, Hsero_0960, betB.
- Acetylene => Ethylene. Acetylene + Reduced ferredoxin + 2 H+ + ATP + H2O <=> Ethylene + Oxidized ferredoxin + ADP + Orthophosphate (R05496, EC 1.18.6.1). Catalysed by nitrogenase molybdenum-iron protein alpha chain: nifD (Hsero_2852); nitrogenase iron protein NifH: nifH (Hsero_2853); nitrogenase molybdenum-iron protein beta chain: nifK (Hsero_2851).
